modelc (27410/27410-group-assigment-12): Tyrosine, Tryptophan, and Phenylalanine Metabolism
Organism: Vibrio natriegens NBRC 15636 = ATCC 14048 = DSM 759
22 reactions and 29 genes.
The model file names no subsystems; reactions are grouped by the subsystem or pathway that their identifiers have in BiGG, VMH, KEGG or MetaCyc, so a group may be only a fragment of its pathway.

reaction | equation | compartment | EC | gene rule | PMID
DDPA: 3-deoxy-D-arabino-heptulosonate 7-phosphate synthetase | D-Erythrose 4-phosphate + H2O + Phosphoenolpyruvate => 2-Dehydro-3-deoxy-D-arabino-heptonate 7-phosphate + Phosphate | cytosol | 2.5.1.54 | WP_014233807.1 or WP_020333311.1 or WP_020335936.1 | -
DHQS: 3-dehydroquinate synthase | 2-Dehydro-3-deoxy-D-arabino-heptonate 7-phosphate => 3-Dehydroquinate + Phosphate | cytosol | 4.2.3.4 | WP_020334612.1 | -
DHQTi: 3-dehydroquinate dehydratase, irreversible | 3-Dehydroquinate => 3-Dehydroshikimate + H2O | cytosol | 4.2.1.10 | WP_014233259.1 or WP_020334239.1 | -
SHK3Dr: Shikimate dehydrogenase | 3-Dehydroshikimate + H+ + Nicotinamide adenine dinucleotide phosphate - reduced <=> Nicotinamide adenine dinucleotide phosphate + Shikimate | cytosol | 1.1.1.282 | WP_020333538.1 or WP_020334240.1 | -
SHKK: Shikimate kinase | ATP + Shikimate => ADP + H+ + Shikimate 5-phosphate | cytosol | 2.7.1.71 | WP_014233147.1 | -
PSCVT: 3-phosphoshikimate 1-carboxyvinyltransferase | Phosphoenolpyruvate + Shikimate 5-phosphate <=> 5-O-(1-Carboxyvinyl)-3-phosphoshikimate + Phosphate | cytosol | 2.5.1.19 | WP_014231325.1 | -
CHORS: Chorismate synthase | 5-O-(1-Carboxyvinyl)-3-phosphoshikimate => Chorismate + Phosphate | cytosol | 4.2.3.5 | WP_014232622.1 | -
ANS: Anthranilate synthase | Chorismate + L-Glutamine => Anthranilate + L-Glutamate + H+ + Pyruvate | cytosol | 4.1.3.27 | WP_014233193.1 or WP_020334221.1 or WP_020335571.1 or (WP_020335570.1 and WP_020335571.1) | -
ANPRT: Anthranilate phosphoribosyltransferase | Anthranilate + 5-Phospho-alpha-D-ribose 1-diphosphate => Diphosphate + N-(5-Phospho-D-ribosyl)anthranilate | cytosol | 2.4.2.18 | WP_020334956.1 or WP_020335571.1 | -
PRAIi: Phosphoribosylanthranilate isomerase (irreversible) | N-(5-Phospho-D-ribosyl)anthranilate => 1-(2-Carboxyphenylamino)-1-deoxy-D-ribulose 5-phosphate | cytosol | 5.3.1.24 | WP_020335572.1 | -
IGPS: Indole-3-glycerol-phosphate synthase | 1-(2-Carboxyphenylamino)-1-deoxy-D-ribulose 5-phosphate + H+ => C'-(3-Indolyl)-glycerol 3-phosphate + CO2 + H2O | cytosol | 4.1.1.48 | WP_020335572.1 | -
TRPS1: Tryptophan synthase (indoleglycerol phosphate) | C'-(3-Indolyl)-glycerol 3-phosphate + L-Serine => Glyceraldehyde 3-phosphate + H2O + L-Tryptophan | cytosol | 4.2.1.20 | WP_020335269.1 or (WP_014232411.1 and WP_020335573.1) | -
TRPAS2: Tryptophanase (L-tryptophan) | H2O + L-Tryptophan <=> Indole + Ammonium + Pyruvate | cytosol | 4.1.99.1 | WP_020333497.1 | -
TRPS2: Tryptophan synthase (indole) | Indole + L-Serine => H2O + L-Tryptophan | cytosol | 4.2.1.20 | WP_020335269.1 or (WP_014232411.1 and WP_020335573.1) | -
TRPS3: Tryptophan synthase (indoleglycerol phosphate) | C'-(3-Indolyl)-glycerol 3-phosphate => Glyceraldehyde 3-phosphate + Indole | cytosol | 4.2.1.20 | WP_020335269.1 or (WP_014232411.1 and WP_020335573.1) | -
PHETA1: Phenylalanine transaminase | 2-Oxoglutarate + L-Phenylalanine <=> L-Glutamate + Phenylpyruvate | cytosol | 2.6.1.9 | WP_014232358.1 or WP_020335346.1 or WP_024372629.1 or WP_024372863.1 or WP_031334744.1 | -
TYRTA: Tyrosine transaminase | 2-Oxoglutarate + L-Tyrosine <=> 3-(4-Hydroxyphenyl)pyruvate + L-Glutamate | cytosol | 2.6.1.1, 2.6.1.5, 2.6.1.57 | WP_014232358.1 or WP_024372863.1 or WP_031334744.1 | -
IOR3b: Indolepyruvate ferredoxin oxidoreductase (hydroxyphenylpyvurate) | 3-(4-Hydroxyphenyl)pyruvate + Coenzyme A + Ferredoxin (oxidized form 4:2) <=> CO2 + H+ + 4 Hydroxyphenylacetyl CoA C29H42N7O18P3S + Ferredoxin (reduced form 4:2) | cytosol | - | WP_014231265.1 | -
IOR2b: Indolepyruvate ferredoxin oxidoreductase (phenylpyvurate) | Coenzyme A + Phenylpyruvate + Ferredoxin (oxidized form 4:2) <=> CO2 + H+ + Phenylacetyl-CoA + Ferredoxin (reduced form 4:2) | cytosol | - | WP_014231265.1 | -
CHORM: Chorismate mutase | Chorismate => Prephenate | cytosol | 5.4.99.5 | WP_014230880.1 or WP_020335942.1 | -
PPND: Prephenate dehydrogenase | Nicotinamide adenine dinucleotide + Prephenate => 3-(4-Hydroxyphenyl)pyruvate + CO2 + Nicotinamide adenine dinucleotide - reduced | cytosol | 1.3.1.12 | WP_014230880.1 | -
PPNDH: Prephenate dehydratase | H+ + Prephenate => CO2 + H2O + Phenylpyruvate | cytosol | 4.2.1.91 | WP_020335942.1 | -